# Valine, leucine and isoleucine biosynthesis - Halobacteriovorax sp. BALOs_7
KEGG pathway hax00290
Organism: Halobacteriovorax sp. BALOs_7 (Prokaryotes > Bacteria > Bdellovibrionota > Halobacteriovorax)
Derived from the reference map by orthology, which does not show that the pathway is active here.
Class: Metabolism > Amino acid metabolism

## Valine/isoleucine biosynthesis, pyruvate => valine / 2-oxobutanoate => isoleucine (module M00019, partly present)
Step 1: Pyruvate => (S)-2-Acetolactate. Reaction R00226. No gene is listed for this step.
Step 2: (S)-2-Acetolactate <=> 3-Hydroxy-3-methyl-2-oxobutanoic acid (R05071, EC 1.1.1.86). Catalysed by ketol-acid reductoisomerase: ilvC (BALOs_0464).
Step 3: 3-Hydroxy-3-methyl-2-oxobutanoic acid <=> (R)-2,3-Dihydroxy-3-methylbutanoate. (R)-2,3-Dihydroxy-3-methylbutanoate + NADP+ <=> 3-Hydroxy-3-methyl-2-oxobutanoic acid + NADPH + H+ (R04440, EC 1.1.1.86). Catalysed by ketol-acid reductoisomerase: ilvC.
Alternative to steps 2-3: (S)-2-Acetolactate => (R)-2,3-Dihydroxy-3-methylbutanoate. (R)-2,3-Dihydroxy-3-methylbutanoate + NADP+ <=> (S)-2-Acetolactate + NADPH + H+ (R04439, EC 1.1.1.86). Catalysed by ketol-acid reductoisomerase: ilvC.
Step 4: (R)-2,3-Dihydroxy-3-methylbutanoate => 3-Methyl-2-oxobutanoic acid. Reaction R04441. No gene is listed for this step.
Step 5: 3-Methyl-2-oxobutanoic acid => L-Valine. L-Valine + 2-Oxoglutarate <=> 3-Methyl-2-oxobutanoic acid + L-Glutamate (R01214, EC 2.6.1.42). Catalysed by branched-chain amino acid aminotransferase: BALOs_1109, BALOs_1151.
Step 6: New starting compound: 2-Oxobutanoate => (S)-2-Aceto-2-hydroxybutanoate. Reaction R08648. No gene is listed for this step.
Step 7: (S)-2-Aceto-2-hydroxybutanoate <=> (R)-3-Hydroxy-3-methyl-2-oxopentanoate (R05069, EC 1.1.1.86). Catalysed by ketol-acid reductoisomerase: ilvC.
Step 8: (R)-3-Hydroxy-3-methyl-2-oxopentanoate <=> (R)-2,3-Dihydroxy-3-methylpentanoate. (R)-2,3-Dihydroxy-3-methylpentanoate + NADP+ <=> (R)-3-Hydroxy-3-methyl-2-oxopentanoate + NADPH + H+ (R05068, EC 1.1.1.86). Catalysed by ketol-acid reductoisomerase: ilvC.
Step 9: (R)-2,3-Dihydroxy-3-methylpentanoate => (S)-3-Methyl-2-oxopentanoic acid. Reaction R05070. No gene is listed for this step.
Step 10: (S)-3-Methyl-2-oxopentanoic acid => L-Isoleucine. L-Isoleucine + 2-Oxoglutarate <=> (S)-3-Methyl-2-oxopentanoic acid + L-Glutamate (R02199, EC 2.6.1.42). Catalysed by branched-chain amino acid aminotransferase: BALOs_1109, BALOs_1151.

## Further reactions
L-Threonine => 2-Oxobutanoate. L-Threonine <=> 2-Oxobutanoate + Ammonia (R00996, EC 4.3.1.19). Catalysed by threonine dehydratase: BALOs_2377.
3-Methyl-2-oxobutanoic acid => L-Valine. L-Valine + H2O + NAD+ <=> 3-Methyl-2-oxobutanoic acid + Ammonia + NADH + H+ (R01434, EC 1.4.1.9). Catalysed by leucine dehydrogenase: BALOs_2823.
(S)-3-Methyl-2-oxopentanoic acid => L-Isoleucine. L-Isoleucine + NAD+ + H2O <=> (S)-3-Methyl-2-oxopentanoic acid + Ammonia + NADH + H+ (R02196, EC 1.4.1.9). Catalysed by leucine dehydrogenase: BALOs_2823.
L-Leucine <=> 4-Methyl-2-oxopentanoate. L-Leucine + H2O + NAD+ <=> 4-Methyl-2-oxopentanoate + Ammonia + NADH + H+ (R01088, EC 1.4.1.9). Catalysed by leucine dehydrogenase: BALOs_2823.
L-Leucine <=> 4-Methyl-2-oxopentanoate. L-Leucine + 2-Oxoglutarate <=> 4-Methyl-2-oxopentanoate + L-Glutamate (R01090, EC 2.6.1.42). Catalysed by branched-chain amino acid aminotransferase: BALOs_1109, BALOs_1151.
